# Viral life cycle - HIV-1 - Streptomyces cinnabarinus
KEGG pathway scir03250
Organism: Streptomyces cinnabarinus (Prokaryotes > Bacteria > Actinomycetota > Streptomyces)
The steps and any description are KEGG's general ones. This genome's genes are matched to them by orthology.
Class: Genetic Information Processing > Information processing in viruses

[Genes]
  STRCI_004181: peptidylprolyl isomerase [K03767; EC 5.2.1.8]
